Thymidylate biosynthesis in Natronorubrum bangense JCM 10635

Genome GCF_004799645.1 (Euryarchaeota); 3 of 7 orthologous groups present.

- Dcd, dCTP deaminase (COG0717; EC 3.5.4.13): DV706_RS05370 (WP_006066144.1, 160 aa), DV706_RS12455 (WP_136350870.1, 200 aa)
- ThyA, Thymidylate synthase (COG0207; EC 2.1.1.45): DV706_RS13370 (WP_006065581.1, 338 aa)
- Tmk, Thymidylate kinase (COG0125; EC 2.7.4.9): DV706_RS04150 (WP_006066395.1, 202 aa)
Not found in this genome: NrdD (COG1328), Dut (COG0756), Dut2 (COG4508), ThyX (COG1351)
